Archaeosine-tRNA biosynthesis in Halomicrobium zhouii

Class: tRNA modification. Proteins placed by automatic annotation (unreviewed entries).

Member: tRNA-guanine(15) transglycosylase (EC 2.4.2.48). Genes: tgtA (SAMN05216559_0790, A0A1I6KGU6)
  guanosine(15) in tRNA + 7-cyano-7-carbaguanine = 7-cyano-7-carbaguanosine(15) in tRNA + guanine [RHEA:43164]
Other members. Genes: SAMN05216559_0792 (A0A1I6KHC2)
